NAD(+) biosynthesis in Gossypium hirsutum

Class: Cofactor biosynthesis. Proteins placed by automatic annotation (unreviewed entries).

Sub-pathway: NAD(+) from deamido-NAD(+) (L-Gln route)
Step 1 of 1: NAD(+) synthase (glutamine-hydrolyzing) (EC 6.3.5.1). Genes: LOC107911417 (A0A1U8K192), LOC107946869 (A0A1U8NCW4)
  deamido-NAD(+) + L-glutamine + ATP + H2O = L-glutamate + AMP + diphosphate + NAD(+) + H(+) [RHEA:24384]

Sub-pathway: iminoaspartate from L-aspartate (oxidase route)
Step 1 of 1: L-aspartate oxidase (EC 1.4.3.16). Genes: LOC107926544 (A0A1U8LEB5), LOC107942329 (A0A1U8N131)
  L-aspartate + O2 = iminosuccinate + H2O2 [RHEA:25876]

Sub-pathway: nicotinate D-ribonucleotide from nicotinate
Step 1 of 1: nicotinate phosphoribosyltransferase (EC 6.3.4.21). Genes: LOC107913236 (A0A1U8K8F4), LOC107925136 (A0A1U8LDF4), LOC107945714 (A0A1U8NBF2)
  5-phospho-alpha-D-ribose 1-diphosphate + nicotinate + ATP + H2O = nicotinate beta-D-ribonucleotide + ADP + phosphate + diphosphate [RHEA:36163]

Sub-pathway: quinolinate from iminoaspartate
Step 1 of 1: quinolinate synthase (EC 2.5.1.72). Genes: LOC107926686 (A0A1U8LER0)
  iminosuccinate + dihydroxyacetone phosphate = quinolinate + phosphate + 2 H2O + H(+) [RHEA:25888]

Sub-pathway: nicotinate D-ribonucleotide from quinolinate
Step 1 of 1: nicotinate-nucleotide diphosphorylase (carboxylating) (EC 2.4.2.19). Genes: LOC107922492 (A0A1U8L0A6)
  nicotinate beta-D-ribonucleotide + CO2 + diphosphate = quinolinate + 5-phospho-alpha-D-ribose 1-diphosphate + 2 H(+) [RHEA:12733]
